# C.cajan_27183 targets

Organism: Cajanus cajan
Source: PlantRegMap
Method: promoter scan with the factor's binding motif, no further support

Genes with the motif in their promoter (318):
C.cajan_05058 C.cajan_04684 C.cajan_09508 C.cajan_18708 C.cajan_39416 C.cajan_14625 C.cajan_04002 C.cajan_10754 C.cajan_35316 C.cajan_11888 C.cajan_40193 C.cajan_22904 C.cajan_16374 C.cajan_22114 C.cajan_30119 C.cajan_21927 C.cajan_45519 C.cajan_15604 C.cajan_38830 C.cajan_19516 C.cajan_44470 C.cajan_20153 C.cajan_19273 C.cajan_30503 C.cajan_29532
C.cajan_08368 C.cajan_32490 C.cajan_46357 C.cajan_38000 C.cajan_43218 C.cajan_03280 C.cajan_30950 C.cajan_37262 C.cajan_28033 C.cajan_26081 C.cajan_34582 C.cajan_04298 C.cajan_24733 C.cajan_20539 C.cajan_35532 C.cajan_43993 C.cajan_42860 C.cajan_37891 C.cajan_43151 C.cajan_28821 C.cajan_14626 C.cajan_25001 C.cajan_13977 C.cajan_44968 C.cajan_37358
C.cajan_39383 C.cajan_07144 C.cajan_18140 C.cajan_27145 C.cajan_03336 C.cajan_25652 C.cajan_02695 C.cajan_48468 C.cajan_19918 C.cajan_04567 C.cajan_47042 C.cajan_14284 C.cajan_03967 C.cajan_22140 C.cajan_11922 C.cajan_10619 C.cajan_42319 C.cajan_43579 C.cajan_25920 C.cajan_10874 C.cajan_38945 C.cajan_05396 C.cajan_04620 C.cajan_22374 C.cajan_33650
C.cajan_17530 C.cajan_38995 C.cajan_45822 C.cajan_35617 C.cajan_29294 C.cajan_09433 C.cajan_13010 C.cajan_18733 C.cajan_40888 C.cajan_43216 C.cajan_39147 C.cajan_20889 C.cajan_26671 C.cajan_41212 C.cajan_03320 C.cajan_06029 C.cajan_10157 C.cajan_36905 C.cajan_21604 C.cajan_07127 C.cajan_02709 C.cajan_48400 C.cajan_44556 C.cajan_31602 C.cajan_42209
C.cajan_08590 C.cajan_37638 C.cajan_42880 C.cajan_48244 C.cajan_46192 C.cajan_09403 C.cajan_43636 C.cajan_04399 C.cajan_11633 C.cajan_12066 C.cajan_48435 C.cajan_34698 C.cajan_02173 C.cajan_06455 C.cajan_38800 C.cajan_00978 C.cajan_47256 C.cajan_10977 C.cajan_37811 C.cajan_47951 C.cajan_11540 C.cajan_14583 C.cajan_43753 C.cajan_35632 C.cajan_34099
C.cajan_37626 C.cajan_13878 C.cajan_10136 C.cajan_02070 C.cajan_33424 C.cajan_39100 C.cajan_23493 C.cajan_28823 C.cajan_19814 C.cajan_45736 C.cajan_34912 C.cajan_12677 C.cajan_24427 C.cajan_25708 C.cajan_40898 C.cajan_04694 C.cajan_03490 C.cajan_33783 C.cajan_45194 C.cajan_44243 C.cajan_06149 C.cajan_45867 C.cajan_20558 C.cajan_25832 C.cajan_24313
C.cajan_39636 C.cajan_43213 C.cajan_36757 C.cajan_35833 C.cajan_21089 C.cajan_40151 C.cajan_11488 C.cajan_28735 C.cajan_04312 C.cajan_35222 C.cajan_02457 C.cajan_36250 C.cajan_32013 C.cajan_36873 C.cajan_37273 C.cajan_17866 C.cajan_41355 C.cajan_12894 C.cajan_43905 C.cajan_21356 C.cajan_28583 C.cajan_19604 C.cajan_17708 C.cajan_43480 C.cajan_25551
C.cajan_47332 C.cajan_42261 C.cajan_34226 C.cajan_42078 C.cajan_02741 C.cajan_15575 C.cajan_36254 C.cajan_02723 C.cajan_47797 C.cajan_44651 C.cajan_38565 C.cajan_12145 C.cajan_19439 C.cajan_24972 C.cajan_48664 C.cajan_40921 C.cajan_04921 C.cajan_25961 C.cajan_04512 C.cajan_33761 C.cajan_29319 C.cajan_16587 C.cajan_20512 C.cajan_16024 C.cajan_13365
C.cajan_22557 C.cajan_39204 C.cajan_11640 C.cajan_02342 C.cajan_46956 C.cajan_16741 C.cajan_05414 C.cajan_34670 C.cajan_12674 C.cajan_43546 C.cajan_12236 C.cajan_24137 C.cajan_12809 C.cajan_03094 C.cajan_22918 C.cajan_40988 C.cajan_09970 C.cajan_42544 C.cajan_31441 C.cajan_24123 C.cajan_27163 C.cajan_34441 C.cajan_36099 C.cajan_37382 C.cajan_14529
C.cajan_46665 C.cajan_01719 C.cajan_45004 C.cajan_28066 C.cajan_12935 C.cajan_23571 C.cajan_20199 C.cajan_14838 C.cajan_08576 C.cajan_35644 C.cajan_18746 C.cajan_41455 C.cajan_22313 C.cajan_44575 C.cajan_41020 C.cajan_40531 C.cajan_33278 C.cajan_14993 C.cajan_04261 C.cajan_01663 C.cajan_15527 C.cajan_16856 C.cajan_15100 C.cajan_40960 C.cajan_07416
C.cajan_35687 C.cajan_18314 C.cajan_46496 C.cajan_26857 C.cajan_06727 C.cajan_13489 C.cajan_37126 C.cajan_21844 C.cajan_36476 C.cajan_23549 C.cajan_06110 C.cajan_12160 C.cajan_16797 C.cajan_02601 C.cajan_24438 C.cajan_12612 C.cajan_07129 C.cajan_27890 C.cajan_07188 C.cajan_35664 C.cajan_12753 C.cajan_24546 C.cajan_05865 C.cajan_46650 C.cajan_09611
C.cajan_36791 C.cajan_41051 C.cajan_32221 C.cajan_15805 C.cajan_04416 C.cajan_23550 C.cajan_34419 C.cajan_47864 C.cajan_22729 C.cajan_23945 C.cajan_15099 C.cajan_41127 C.cajan_13494 C.cajan_30065 C.cajan_29753 C.cajan_37574 C.cajan_44601 C.cajan_09400 C.cajan_28581 C.cajan_39809 C.cajan_11124 C.cajan_19965 C.cajan_17430 C.cajan_14426 C.cajan_15753
C.cajan_31535 C.cajan_18706 C.cajan_12383 C.cajan_16163 C.cajan_28770 C.cajan_47975 C.cajan_39169 C.cajan_25555 C.cajan_04202 C.cajan_34130 C.cajan_02026 C.cajan_16874 C.cajan_03093 C.cajan_44209 C.cajan_13223 C.cajan_33254 C.cajan_46782 C.cajan_36448
